rRNA processing

Organism: Danio rerio
Source: Reactome R-DRE-72312; GO: rRNA processing (GO:0006364)

Inferred computationally, by protein orthology, from the curated human pathway; names of forms and residue numbers follow that pathway's proteins.

Part of: Metabolism of RNA
Contains the pathways:
- rRNA processing in the nucleus and cytosol

PMID: 19917616, 15193314, 25346433, 21956940, 25590339, 20174677, 24490730, 11862453

Genes (sub-pathways included) (109): E7FE01, F1QFV6, F1RE30, bop1, bud23, bysl, c1d, csnk1db, csnk1e, ddx21, ebna1bp2, eri1, exosc10, gnl3, isg20l2, las1l, ltv1, mphosph6, mtrex, nob1, nol9, pes1, pno1, riok1, riok2, riok3, rpl10, rpl10a, rpl11, rpl12, rpl13, rpl13a, rpl14, rpl15, rpl17, rpl18, rpl18a, rpl19, rpl21, rpl22, rpl22l1, rpl23, rpl23a, rpl24, rpl26, rpl27, rpl29, rpl3, rpl30, rpl31, rpl32, rpl34, rpl35, rpl35a, rpl36, rpl36a, rpl38, rpl39, rpl4, rpl5b, rpl6, rpl7, rpl7a, rpl8, rplp0, rplp1, rplp2b, rpp21, rpp30, rpp38, rpp40, rps10, rps11, rps12, rps13, rps14, rps15, rps15a, rps16, rps18, rps19, rps2, rps20, rps21, rps23, rps25, rps26, rps26l, rps27.2, rps27a, rps27l, rps28, rps29, rps3, rps3a, rps4x, rps5, rps6, rps7, rps8b, rps9, rpsa, senp3b, tex10, tsr1, ubc, wdr12, wdr18, zgc:114188